Pathway: Integrated stress response (ISR) signaling pathway - Aspergillus niger (black aspergilli)
KEGG pathway ang04156
Organism: Aspergillus niger (black aspergilli) (Eukaryotes > Fungi > Ascomycetes > Eurotiomycetes)
Genes are placed on KEGG's reference pathway by orthology. The organism may not use every step.
Only part of this genome's gene assignments is listed here.
Class: Cellular Processes > Cell growth and death

Genes
  An06g00820: uncharacterized protein [K03241]
  An12g04940: uncharacterized protein [K04077; EC 5.6.1.7]
  sspB (An09g06590): heat shock protein sspB-Aspergillus niger [K04079]
  An01g04120: uncharacterized protein [K06269; EC 3.1.3.16]
  An07g08600: uncharacterized protein [K06269; EC 3.1.3.16]
  An12g02980: uncharacterized protein [K06269; EC 3.1.3.16]
  An16g04720: uncharacterized protein [K07203; EC 2.7.11.1]
  An07g06130: uncharacterized protein [K07204]
  An08g01150: uncharacterized protein [K08266]
  An07g10020: uncharacterized protein [K08341]
  bipA (An11g04180): dnaK-type molecular chaperone bipA-Aspergillus niger [K09490; EC 5.6.1.10]
  An02g05440: uncharacterized protein [K11137]
  An12g04680: uncharacterized protein [K20403]
